Organism: Actibacterium atlanticum. Proteins placed by automatic annotation (unreviewed entries).

Sub-pathway: L-glutamate 5-semialdehyde from L-glutamate
Step 1 of 2: glutamate 5-kinase (EC 2.7.2.11). Genes: proB (ATO10_02520, A0A058ZPV0)
  L-glutamate + ATP = L-glutamyl 5-phosphate + ADP [RHEA:14877]
Step 2 of 2: glutamate-5-semialdehyde dehydrogenase (EC 1.2.1.41). Genes: proA (ATO10_02525, A0A058ZPS3)
  L-glutamate 5-semialdehyde + phosphate + NADP(+) = L-glutamyl 5-phosphate + NADPH + H(+) [RHEA:19541]

Sub-pathway: L-proline from L-glutamate 5-semialdehyde
Step 1 of 1: pyrroline-5-carboxylate reductase (EC 1.5.1.2). Genes: proC (ATO10_05287, A0A058ZPA4)
  L-proline + NAD(+) = (S)-1-pyrroline-5-carboxylate + NADH + 2 H(+) [RHEA:14105]
  L-proline + NADP(+) = (S)-1-pyrroline-5-carboxylate + NADPH + 2 H(+) [RHEA:14109]

Pathway: L-proline biosynthesis (amino-acid biosynthesis) in Actibacterium atlanticum.
